Heme O biosynthesis in Legionella steelei

Class: Porphyrin-containing compound metabolism. Proteins placed by automatic annotation (unreviewed entries).

Sub-pathway: heme O from protoheme
Step 1 of 1: heme o synthase (EC 2.5.1.141). Genes: cyoE (Lste_0915, A0A0W0ZEU8)
  heme b + (2E,6E)-farnesyl diphosphate + H2O = Fe(II)-heme o + diphosphate [RHEA:28070]
